MapMan bin: Protein modification > lipidation > glycophosphatidylinositol (GPI) anchor addition > GPI pre-assembly > mannosyltransferase-III (PIG-B)
Species: Glycine max
Database: MapMan bin assignment (PLAZA 5.0)
Identifier: 18.3.4.1.5
Parent bin: Protein modification > lipidation > glycophosphatidylinositol (GPI) anchor addition > GPI pre-assembly

Genes assigned to this bin (3):
- Glyma.17G068633
- LOC100804913 (mannosyltransferase APTG1)
- Glyma.17G068567
